Organism: Bugula neritina. Proteins placed by automatic annotation (unreviewed entries).

Member: fructose-bisphosphatase (EC 3.1.3.11). Genes: EB796_001649 (A0A7J7KPF7)
  beta-D-fructose 1,6-bisphosphate + H2O = beta-D-fructose 6-phosphate + phosphate [RHEA:11064]
Member: triose-phosphate isomerase (EC 5.3.1.1). Genes: EB796_017709 (A0A7J7JEG1)
  D-glyceraldehyde 3-phosphate = dihydroxyacetone phosphate [RHEA:18585]

Pathway: gluconeogenesis (carbohydrate biosynthesis) in Bugula neritina.
